UDP-alpha-D-xylose biosynthesis in Pedobacter heparinus DSM 2366

Class: Nucleotide-sugar biosynthesis. Proteins placed by automatic annotation (unreviewed entries).

Other members. Genes: Phep_3614 (C6XU12), Phep_3924 (C6XVP0)
